A KEGG organism pathway
Organism: Actinomyces urogenitalis (Prokaryotes > Bacteria > Actinomycetota > Actinomyces)
The steps and any description are KEGG's general ones. This genome's genes are matched to them by orthology.
Only part of this genome's gene assignments is listed here.

Reaction sequence 1
1. Acetyl-CoA <=> Acetyl phosphate. Acetyl-CoA + Orthophosphate <=> CoA + Acetyl phosphate (R00230, EC 2.3.1.8). Catalysed by phosphate acetyltransferase: pta (R3I39_00005).
2. Acetyl phosphate <=> Acetate. ATP + Acetate <=> ADP + Acetyl phosphate (R00315, EC 2.7.2.1). Catalysed by acetate kinase: R3I39_00010.

Reaction sequence 2 (genes listed for only part of it)
1. Acetyl-CoA => Pyruvate. Reaction R01196 or R10866.
2. Pyruvate => Phosphoenolpyruvate. ATP + Pyruvate + Orthophosphate <=> AMP + Phosphoenolpyruvate + Diphosphate (R00206, EC 2.7.9.1). Catalysed by pyruvate, orthophosphate dikinase: ppdK (R3I39_00935).
3. Phosphoenolpyruvate => Oxaloacetate. Reaction R00345.
4. Oxaloacetate => (S)-Malate. (S)-Malate + NAD+ <=> Oxaloacetate + NADH + H+ (R00342, EC 1.1.1.37). Catalysed by malate dehydrogenase: R3I39_05510.
5. (S)-Malate <=> Fumarate. (S)-Malate <=> Fumarate + H2O (R01082, EC 4.2.1.2). Catalysed by fumarate hydratase, class II: fumC (R3I39_06135).
6. Fumarate <=> Succinate. Quinone + Succinate <=> Hydroquinone + Fumarate (R02164, EC 1.3.5.1). Catalysed by succinate dehydrogenase flavoprotein subunit: R3I39_00075; succinate dehydrogenase iron-sulfur subunit: R3I39_00070; succinate dehydrogenase cytochrome b subunit: R3I39_00080.
7. Succinate => Succinyl-CoA. ATP + Succinate + CoA <=> ADP + Orthophosphate + Succinyl-CoA (R00405, EC 6.2.1.5). Catalysed by succinyl-CoA synthetase alpha subunit: sucD (R3I39_05455); succinyl-CoA synthetase beta subunit: sucC (R3I39_05450).
8. Succinyl-CoA => 2-Oxoglutarate. Reaction R01197.
9. 2-Oxoglutarate => Isocitrate. Isocitrate + NADP+ <=> 2-Oxoglutarate + CO2 + NADPH + H+ (R00267, EC 1.1.1.42). Catalysed by isocitrate dehydrogenase: R3I39_05095.
10. Isocitrate => cis-Aconitate. Isocitrate <=> cis-Aconitate + H2O (R01900, EC 4.2.1.3). Catalysed by aconitate hydratase: acnA (R3I39_07850).
11. cis-Aconitate => Citrate. Citrate <=> cis-Aconitate + H2O (R01325, EC 4.2.1.3). Catalysed by aconitate hydratase: acnA.
12. Citrate => (3S)-Citryl-CoA. Reaction R01322.
13. (3S)-Citryl-CoA => Oxaloacetate + Acetyl-CoA. Reaction R00354.

Further reactions
- Formate + Tetrahydrofolate => 10-Formyltetrahydrofolate. Tetrahydrofolate + Formate + ATP <=> ADP + Orthophosphate + 10-Formyltetrahydrofolate (R00943, EC 6.3.4.3). Catalysed by formate--tetrahydrofolate ligase: R3I39_06870.
- 10-Formyltetrahydrofolate => 5,10-Methenyltetrahydrofolate. 5,10-Methenyltetrahydrofolate + H2O <=> 10-Formyltetrahydrofolate + H+ (R01655, EC 3.5.4.9). Catalysed by methylenetetrahydrofolate dehydrogenase (NADP+) / methenyltetrahydrofolate cyclohydrolase: R3I39_10845.
- 5,10-Methenyltetrahydrofolate => 5,10-Methylenetetrahydrofolate. 5,10-Methylenetetrahydrofolate + NADP+ <=> 5,10-Methenyltetrahydrofolate + NADPH (R01220, EC 1.5.1.5). Catalysed by methylenetetrahydrofolate dehydrogenase (NADP+) / methenyltetrahydrofolate cyclohydrolase: R3I39_10845.
- 5,10-Methylenetetrahydrofolate => 5-Methyltetrahydrofolate. 5-Methyltetrahydrofolate + NAD+ <=> 5,10-Methylenetetrahydrofolate + NADH + H+ (R07168, EC 1.5.1.54). Catalysed by methylenetetrahydrofolate reductase (NADH): R3I39_01820.

Name of this pathway: Carbon fixation pathways in prokaryotes - Actinomyces urogenitalis
KEGG pathway auo00720
Class: Metabolism > Energy metabolism

Carbon fixation is an important pathway for autotrophs living in various environments. Plants and cyanobacteria fix CO2 as organic compounds using solar energy mainly by the reductive pentose phosphate cycle (also called Calvin cycle, Calvin-Benson cycle, or Calvin-Benson-Bassham cycle). There are, at least, five additional carbon fixation pathways known to exist in autotrophic bacteria and archaea, which differ in reducing compounds, energy source, and oxygen sensitivity of enzymes. (i) The reductive citric acid cycle (Arnon-Buchanan cycle) is found in microaerophiles and anaerobes, such as green sulfur bacteria. In one complete turn of this cycle, four molecules of CO2 are fixed by the enzymes that are sensitive to oxygen, resulting in the production of one molecule of oxaloacetate, which is itself an intermediate of the cycle. (ii) The reductive acetyl-CoA pathway (Wood-Ljungdahl pathway) is found in strictly anaerobic bacteria and archaea (Proteobacteria, Planctomycetes, Spirochaetes, and Euryarchaeota), some of which are methane-forming. A bifunctional enzyme, carbon monoxide dehydrogenase/acetyl-CoA synthase, catalyzes the reactions from CO2 to CO and from CO2 to a methyl group, and then to generate acetyl-CoA. (iii) The 3-hydroxypropionate bicycle is found in some green non-sulphur bacteria of the family Chloroflexaceae. In one complete turn of this bicycle, three molecules of bicarbonate are converted into one molecule of pyruvate. In addition, this bicycle provides the secondary benefit of useful intermediates for biosynthesis: acetyl-CoA, glyoxylate, and succinyl-CoA. (iv) The hydroxypropionate-hydroxybutyrate cycle is found in aerobic Crenarchaeota, Acidianus, Metallosphaera, and Sulfolobales. Some of the intermediates and the carboxylation reactions are the same as in the 3-hydroxypropionate bicycle. One complete turn of this cycle generates two molecules of acetyl-CoA, one of which is reutilized in the the cycle and the other is removed for cell material biosynthesis. (v) The dicarboxylate-hydroxybutyrate cycle was named after its intermediates: succinate (a kind of dicarboxylate) and hydroxybutyrate. This cycle has been found only in Ignicoccus hospitals, a strictly anaerobic hyperthermophilic archaea. Recent genome study suggests that this cycle may exist in Desulfurococcales (to which Ignicoccus belongs) and Thermoproteales (a taxon close to the origin of archaea). The first half of the cycle, from acetyl-CoA to succinate-CoA, corresponds to the reductive citric acid cycle and the latter half of the cycle, from succinate-CoA to two molecules of acetyl-CoA, corresponds to the hydroxypropionate-hydroxybutyrate cycle.

Modules complete in this genome
- Phosphate acetyltransferase-acetate kinase pathway, acetyl-CoA => acetate (M00579)
